Folate biosynthesis in Pyrobaculum arsenaticum (strain DSM 13514 / JCM 11321)
Subsystem of Path2Models BMID000000141621, a genome-scale metabolic model of Pyrobaculum arsenaticum (strain DSM 13514 / JCM 11321). It holds 12 reactions and 12 genes.
The model assigns no subsystems; reactions are grouped by the KEGG pathway of their KEGG reaction, so a group may be only a fragment of its pathway. Arrows are two-way because the pipeline did not curate directions.

1. 2-Amino-4-hydroxy-6-(erythro-1,2,3-trihydroxypropyl) dihydropteridine triphosphate hydrolase (MNXR59688_i), EC 3.5.4.16
   H(+) + H2O + 7,8-dihydroneopterin 3'-triphosphate(4-) <-> 2,5-Diamino-6-(5'-triphosphoryl-3',4'-trihydroxy-2'-oxopentyl)- amino-4-oxopyrimidine  (intracellular)
   Genes: folE

2. 2,5-Diaminopyrimidine nucleoside triphosphate mutase (MNXR59765_i), EC 3.5.4.16
   H(+) + triaminopyrimidine triphosphate <-> 2,5-Diamino-6-(5'-triphosphoryl-3',4'-trihydroxy-2'-oxopentyl)- amino-4-oxopyrimidine  (intracellular)
   Genes: folE

3. GTP 8,9-hydrolase (MNXR59148_i), EC 3.5.4.16
   H(+) + H2O + GTP <-> Formamidopyrimidine nucleoside triphosphate  (intracellular)
   Genes: folE

4. formamidopyrimidine nucleoside triphosphate amidohydrolase (MNXR59764_i), EC 3.5.4.16
   H2O + Formamidopyrimidine nucleoside triphosphate <-> 2 H(+) + formate + triaminopyrimidine triphosphate  (intracellular)
   Genes: folE

5. GTP 8,9-lyase (cyclic pyranopterin monophosphate-forming) (MNXR61132_i), EC 4.1.99.18
   H2O + GTP <-> diphosphate(3-) + cyclic pyranopterin monophosphate hydrate  (intracellular)
   Genes: PARS_RS00250 or moaA

6. R09395 (MNXR61133_i)
   cyclic pyranopterin monophosphate hydrate + 2 a sulfur acceptor <-> Molybdopterin  (intracellular)
   Genes: PARS_RS04175 or PARS_RS05080 or PARS_RS11990

7. 2-amino-4-hydroxy-6-hydroxymethyl-7,8-dihydropteridine-diphosphate:4-aminobenzoate 2-amino-4-hydroxydihydropteridine-6-methenyltransferase (MNXR55231_i), EC 2.5.1.15
   2-Amino-4-hydroxy-6-hydroxymethyl-7,8-dihydropteridine diphosphate + 4-aminobenzoate <-> diphosphate(3-) + 7,8-dihydropteroate  (intracellular)
   Genes: PARS_RS06630 or MetaCyc_GHGQ_1329_MONOMER

8. 2-amino-4-hydroxy-6-hydroxymethyl-7,8-dihydropteridine:4-aminobenzoate 2-amino-4-hydroxydihydropteridine-6-methenyltransferase (MNXR1587_i), EC 2.5.1.15
   H2O + 7,8-dihydropteroate <-> 4-aminobenzoate + 2-amino-6-(hydroxymethyl)-7,8-dihydropteridin-4-ol  (intracellular)
   Genes: PARS_RS06630

9. 4-amino-4-deoxychorismate pyruvate-lyase (MNXR467_i), EC 4.1.3.38
   H(+) + pyruvate + 4-aminobenzoate <-> 4-amino-4-deoxychorismate(1-)  (intracellular)
   Genes: MetaCyc_GHGQ_1743_MONOMER

10. chorismate:L-glutamine aminotransferase (MNXR30623_i), EC 2.6.1.85
   chorismate(2-) + L-glutamine zwitterion <-> 4-amino-4-deoxychorismate(1-) + L-glutamate  (intracellular)
   Genes: MetaCyc_GHGQ_228_MONOMER

11. 7-carboxy-7-carbaguanine:ammonia ligase (ADP-forming) (MNXR19155_i), EC 6.3.4.20
   H(+) + H2O + 7-cyano-7-deazaguanine + ADP + phosphate <-> NH4(+) + ATP + 7-carboxy-7-deazaguanine  (intracellular)
   Genes: PARS_RS10685

12. 5,6,7,8-tetrahydrofolate:NADP+ oxidoreductase (MNXR1561_i), EC 1.5.1.3
   H(+) + dihydrofolate(2-) + NADPH <-> NADP(+) + (6S)-5,6,7,8-tetrahydrofolate  (intracellular)
   Genes: MetaCyc_GHGQ_2227_MONOMER

Genes: PARS_RS06630, MetaCyc_GHGQ_1329_MONOMER, folE, PARS_RS00250, moaA, PARS_RS04175, PARS_RS05080, PARS_RS11990, PARS_RS10685, MetaCyc_GHGQ_2227_MONOMER, MetaCyc_GHGQ_228_MONOMER, MetaCyc_GHGQ_1743_MONOMER